A KEGG organism pathway
Organism: Thermococcus indicus (Prokaryotes > Archaea > Methanobacteriota > Thermococcus)
The steps and any description are KEGG's general ones. This genome's genes are matched to them by orthology.

[Reaction sequence 1]
(1) UDP-N-acetyl-alpha-D-glucosamine <=> UDP-N-acetyl-D-mannosamine (R00420, EC 5.1.3.14). Catalysed by UDP-N-acetylglucosamine 2-epimerase (non-hydrolysing): FH039_05730.
(2) UDP-N-acetyl-D-mannosamine => UDP-N-acetyl-D-mannosaminouronate. UDP-N-acetyl-D-mannosamine + 2 NAD+ + H2O <=> UDP-N-acetyl-D-mannosaminouronate + 2 NADH + 2 H+ (R03317, EC 1.1.1.336). Catalysed by UDP-N-acetyl-D-mannosaminuronic acid dehydrogenase: FH039_05735.

[Reaction sequence 2 (genes listed for only part of it)]
(1) D-Glucose 1-phosphate => dTDP-glucose. dTTP + D-Glucose 1-phosphate <=> Diphosphate + dTDP-glucose (R02328, EC 2.7.7.24). Catalysed by glucose-1-phosphate thymidylyltransferase: FH039_01735; UDP-N-acetylglucosamine diphosphorylase / glucose-1-phosphate thymidylyltransferase / UDP-N-acetylgalactosamine diphosphorylase / glucosamine-1-phosphate N-acetyltransferase / galactosamine-1-phosphate N-acetyltransferase: FH039_04770.
(2) dTDP-glucose => dTDP-4-oxo-6-deoxy-D-glucose. Reaction R06513. No gene is listed for this step.
(3) dTDP-4-oxo-6-deoxy-D-glucose <=> dTDP-4-dehydro-beta-L-rhamnose (R06514, EC 5.1.3.13). Catalysed by dTDP-4-dehydrorhamnose 3,5-epimerase: rfbC (FH039_01800).
(4) dTDP-4-dehydro-beta-L-rhamnose => dTDP-L-rhamnose. dTDP-L-rhamnose + NADP+ <=> dTDP-4-dehydro-beta-L-rhamnose + NADPH + H+ (R02777, EC 1.1.1.133). Catalysed by dTDP-4-dehydrorhamnose reductase: rfbD (FH039_01785).

[Further reactions]
* UDP-glucose => UDP-glucuronate. UDP-glucose + H2O + 2 NAD+ <=> UDP-glucuronate + 2 NADH + 2 H+ (R00286, EC 1.1.1.22). Catalysed by UDPglucose 6-dehydrogenase: FH039_01875.
* D-Mannose 1-phosphate <=> GDP-mannose. GTP + D-Mannose 1-phosphate <=> Diphosphate + GDP-mannose (R00885, EC 2.7.7.13). Catalysed by mannose-1-phosphate guanylyltransferase: FH039_04310, FH039_07670; mannose-1-phosphate guanylyltransferase / mannose-6-phosphate isomerase: FH039_03975.
* D-Glucose 1-phosphate <=> UDP-glucose. UTP + D-Glucose 1-phosphate <=> Diphosphate + UDP-glucose (R00289, EC 2.7.7.9). Catalysed by UTP--glucose-1-phosphate uridylyltransferase: galU (FH039_01870).
* N-Acetyl-alpha-D-glucosamine 1-phosphate => UDP-N-acetyl-alpha-D-glucosamine. UTP + N-Acetyl-alpha-D-glucosamine 1-phosphate <=> Diphosphate + UDP-N-acetyl-alpha-D-glucosamine (R00416, EC 2.7.7.23). Catalysed by UDP-N-acetylglucosamine diphosphorylase / glucose-1-phosphate thymidylyltransferase / UDP-N-acetylgalactosamine diphosphorylase / glucosamine-1-phosphate N-acetyltransferase / galactosamine-1-phosphate N-acetyltransferase: FH039_04770.

The pathway described above: O-Antigen nucleotide sugar biosynthesis - Thermococcus indicus
KEGG pathway tic00541
Class: Metabolism > Glycan biosynthesis and metabolism

[Modules complete in this genome]
* UDP-ManNAcA biosynthesis, UDP-GlcNAc => UDP-ManNAcA (M01014)
